(R)-pantothenate biosynthesis in Cesiribacter andamanensis AMV16

Class: Cofactor biosynthesis. Proteins placed by automatic annotation (unreviewed entries).

Sub-pathway: (R)-pantoate from 3-methyl-2-oxobutanoate
Step 1 of 2: 3-methyl-2-oxobutanoate hydroxymethyltransferase (EC 2.1.2.11). Genes: panB (ADICEAN_01146, M7N8Y3)
  (6R)-5,10-methylene-5,6,7,8-tetrahydrofolate + 3-methyl-2-oxobutanoate + H2O = 2-dehydropantoate + (6S)-5,6,7,8-tetrahydrofolate [RHEA:11824]

Sub-pathway: beta-alanine from L-aspartate
Step 1 of 1: aspartate 1-decarboxylase (EC 4.1.1.11). Genes: panD (ADICEAN_00986, M7N9A7)
  L-aspartate + H(+) = beta-alanine + CO2 [RHEA:19497]

Sub-pathway: (R)-pantothenate from (R)-pantoate and beta-alanine
Step 1 of 1: pantoate--beta-alanine ligase (AMP-forming) (EC 6.3.2.1). Genes: panC (ADICEAN_00985, M7N9G9)
  (R)-pantoate + beta-alanine + ATP = (R)-pantothenate + AMP + diphosphate + H(+) [RHEA:10912]
